Glycosylphosphatidylinositol (GPI)-anchor biosynthesis - Apis laboriosa (Himalayan honeybee)
KEGG pathway alab00563
Organism: Apis laboriosa (Himalayan honeybee) (Eukaryotes > Animals > Insects > Hymenoptera)
Derived from the reference map by orthology, which does not show that the pathway is active here.
Class: Metabolism > Glycan biosynthesis and metabolism

Cell surface proteins can be attached to the cell membrane via the glycolipid structure called glycosylphosphatidylinositol (GPI) anchor. Hundreds of GPI-anchored proteins have been identified in many eukaryotes ranging from protozoa and fungi to mammals. All protein-linked GPI anchors share a common core structure, characterized by the substructure Man (a1-4) GlcN (a1-6) myo-inositol-1P-lipid. Biosynthesis of GPI anchors proceeds in three stages: (i) preassembly of a GPI precursor in the ER membrane, (ii) attachment of the GPI to the C-terminus of a newly synthesized protein in the lumen of the ER, and (iii) lipid remodeling and/or carbohydrate side-chain modifications in the ER and the Golgi. Defects of GPI anchor biosynthesis gene result in a genetic disorder, paroxysmal nocturnal hemoglobinuria.

GPI-anchor remodeling (module M00983, complete in this genome)
1) C22970 => C22971. C22970 + H2O <=> C22971 + Hexadecanoic acid (R13398, EC 3.-.-.-). Catalysed by GPI inositol-deacylase: PGAP1 (122710594).
2) C22971 => C22963. C22971 + H2O <=> C22963 + Ethanolamine phosphate (R13399, EC 3.1.-.-). Catalysed by ethanolamine phosphate phosphodiesterase: PGAP5 (122718202).
3) C22963 => C22964. C22963 + H2O <=> C22964 + Unsaturated fatty acid (R13394, EC 3.1.1.-). Catalysed by post-GPI attachment to proteins factor 3: PGAP3 (122720891).
4) C22964 => C22965. C22964 + Stearoyl-CoA <=> C22965 + CoA (R13396, EC 2.3.1.-). Catalysed by post-GPI attachment to proteins factor 2: 122713653, 122719784.

GPI-anchor biosynthesis, core oligosaccharide (module M00065, partly present)
1) 1-Phosphatidyl-D-myo-inositol => (GlcNAc)1 (Ino-P)1. UDP-N-acetyl-D-glucosamine + 1-Phosphatidyl-D-myo-inositol <=> UDP + G00143 (R05916, EC 2.4.1.198). Catalysed by phosphatidylinositol N-acetylglucosaminyltransferase subunit A: PIG-A (122717117); phosphatidylinositol N-acetylglucosaminyltransferase subunit C: PIG-C (122718239); phosphatidylinositol N-acetylglucosaminyltransferase subunit Q: PIG-Q (122711098); phosphatidylinositol N-acetylglucosaminyltransferase subunit P: PIG-P (122721071).
2) (GlcNAc)1 (Ino-P)1 => (GlcN)1 (Ino-P)1. G00143 + H2O <=> G00144 + Acetate (R05917, EC 3.5.1.89). Catalysed by N-acetylglucosaminylphosphatidylinositol deacetylase: PIG-L (122718145).
3) (GlcN)1 (Ino-P)1 => (GlcN)1 (Ino(acyl)-P)1. G00144 + Palmitoyl-CoA <=> G00145 + CoA (R05918, EC 2.3.-.-). Catalysed by glucosaminylphosphatidylinositol acyltransferase: 122716116.
4) (GlcN)1 (Ino(acyl)-P)1 => (GlcN)1 (Ino(acyl)-P)1 (Man)1. Dolichyl phosphate D-mannose + G00145 <=> Dolichyl phosphate + G00146 (R05919, EC 2.4.1.-). Catalysed by GPI mannosyltransferase 1 subunit M: PIG-M (122720133); GPI mannosyltransferase 1 subunit X: 122717152.
5) (GlcN)1 (Ino(acyl)-P)1 (Man)1 <=> (GlcN)1 (Ino(acyl)-P)1 (Man)2. G00146 + Dolichyl phosphate D-mannose <=> G13128 + Dolichyl phosphate (R12350, EC 2.4.1.-). Catalysed by GPI mannosyltransferase 2: PIG-V (122718457).
6) (GlcN)1 (Ino(acyl)-P)1 (Man)2 <=> (GlcN)1 (Ino(acyl)-P)1 (Man)2 (EtN)1 (P)1. G13128 + Phosphatidylethanolamine <=> G00148 + 1,2-Diacyl-sn-glycerol (R12351, EC 2.7.-.-). Catalysed by GPI ethanolamine phosphate transferase 1: 122715081.
7) (GlcN)1 (Ino(acyl)-P)1 (Man)2 (EtN)1 (P)1 => (GlcN)1 (Ino(acyl)-P)1 (Man)3 (EtN)1 (P)1. Dolichyl phosphate D-mannose + G00148 <=> Dolichyl phosphate + G00149 (R05922, EC 2.4.1.-). Catalysed by GPI mannosyltransferase 3: PIG-B (122712507).
8) (GlcN)1 (Ino(acyl)-P)1 (Man)3 (EtN)1 (P)1 => (GlcN)1 (Ino(acyl)-P)1 (Man)3 (EtN)2 (P)2. Phosphatidylethanolamine + G00149 <=> 1,2-Diacyl-sn-glycerol + G13044 (R08107, EC 2.7.-.-). Catalysed by GPI ethanolamine phosphate transferase 2/3 subunit F: PIG-F (122710823); GPI ethanolamine phosphate transferase 3 subunit O: PIG-O (122716776).
9) (GlcN)1 (Ino(acyl)-P)1 (Man)3 (EtN)2 (P)2 => (GlcN)1 (Ino(acyl)-P)1 (Man)3 (EtN)3 (P)3. Phosphatidylethanolamine + G13044 <=> 1,2-Diacyl-sn-glycerol + G13152 (R12702, EC 2.7.-.-). Catalysed by GPI ethanolamine phosphate transferase 2/3 subunit F: PIG-F; ethanolamine phosphate transferase 2 subunit G: PIG-G (122711250).

Further reactions
* Dolichyl phosphate D-mannose + (GlcN)1 (Ino(acyl)-P)1 (Man)3 (EtN)1 (P)1 => (GlcN)1 (Ino(acyl)-P)1 (Man)4 (EtN)1 (P)1. Dolichyl phosphate D-mannose + G00149 <=> Dolichyl phosphate + G00140 (R07129, EC 2.4.1.-). Catalysed by GPI mannosyltransferase 4: PIG-Z (122713298).
* (GlcN)1 (Ino(acyl)-P)1 (Man)4 (EtN)1 (P)1 + Phosphatidylethanolamine => (GlcN)1 (Ino(acyl)-P)1 (Man)4 (EtN)2 (P)2. Phosphatidylethanolamine + G00140 <=> 1,2-Diacyl-sn-glycerol + G00141 (R05923, EC 2.7.-.-). Catalysed by GPI ethanolamine phosphate transferase 2/3 subunit F: PIG-F; GPI ethanolamine phosphate transferase 3 subunit O: PIG-O.
* (GlcN)1 (Ino(acyl)-P)1 (Man)4 (EtN)2 (P)2 + Phosphatidylethanolamine => (GlcN)1 (Ino(acyl)-P)1 (Man)4 (EtN)3 (P)3. Phosphatidylethanolamine + G00141 <=> 1,2-Diacyl-sn-glycerol + G00151 (R05924, EC 2.7.-.-). Catalysed by GPI ethanolamine phosphate transferase 2/3 subunit F: PIG-F; ethanolamine phosphate transferase 2 subunit G: PIG-G.
* C22972 => Hexadecanoic acid + C22966. C22972 + H2O <=> C22966 + Hexadecanoic acid (R12687, EC 3.-.-.-). Catalysed by GPI inositol-deacylase: PGAP1.
* C22966 => C22967. C22966 + H2O <=> C22967 + Unsaturated fatty acid (R13395, EC 3.1.1.-). Catalysed by post-GPI attachment to proteins factor 3: PGAP3.

Other genes on the map
* PIG-S (122711548): GPI transamidase component PIG-S isoform X1 [K05291]
* GAA1 (122711887): glycosylphosphatidylinositol anchor attachment 1 protein [K05289]
* PIG-U (122711940): phosphatidylinositol glycan anchor biosynthesis class U protein [K05293]
* PIG-T (122718754): GPI transamidase component PIG-T [K05292]
* PIG-K (122720262): putative GPI-anchor transamidase [K05290]

Compounds on the reference map, across all species
Palmitoyl-CoA; Hexadecanoic acid; Ethanolamine phosphate; Phosphatidylethanolamine; Stearoyl-CoA; 1-Phosphatidyl-D-myo-inositol; Cerotoyl-CoA; C22963; C22964; C22965; C22966; C22967; C22968; C22970; C22971; C22972; (GlcN)1 (Ino(acyl)-P)1 (Man)4 (EtN)1 (P)1; (GlcN)1 (Ino(acyl)-P)1 (Man)4 (EtN)2 (P)2; (GlcN)1 (Ino(acyl)-P)1 (Man)4 (EtN)3 (P)3 (protein)1; (GlcNAc)1 (Ino-P)1; (GlcN)1 (Ino-P)1; (GlcN)1 (Ino(acyl)-P)1; (GlcN)1 (Ino(acyl)-P)1 (Man)1; (GlcN)1 (Ino(acyl)-P)1 (Man)2 (EtN)1 (P)1; (GlcN)1 (Ino(acyl)-P)1 (Man)3 (EtN)1 (P)1; (GlcN)1 (Ino(acyl)-P)1 (Man)4 (EtN)3 (P)3; UDP-N-acetyl-D-glucosamine; Dolichyl phosphate D-mannose; 6-(alpha-D-glucosaminyl)-1D-myo-inositol; (GlcN)1 (Ino(acyl)-P)1 (Man)3 (EtN)2 (P)2; (GlcN)1 (Man)3 (EtN)2 (P)2 (protein)1 (Ino-P)1; (GlcN)1 (Ino(acyl)-P)1 (Man)2; (GlcN)1 (Ino(acyl)-P)1 (Man)3 (EtN)3 (P)3 (protein)1; (GlcN)1 (Man)3 (EtN)3 (P)3 (protein)1 (Ino-P)1; (GlcN)1 (Ino(acyl)-P)1 (Man)3 (EtN)3 (P)3; (GalNAc)1 (GlcN)1 (Man)3 (EtN)2 (P)2 (protein)1 (Ino-P)1; (Gal)1 (GalNAc)1 (GlcN)1 (Man)3 (EtN)2 (P)2 (protein)1 (Ino-P)1; (Gal)1 (GalNAc)1 (GlcN)1 (Man)3 (Neu5Ac)1 (EtN)2 (P)2 (protein)1 (Ino-P)1; (GlcN)1 (Man)4 (EtN)3 (P)3 (protein)1 (Ino-P)1; (GlcN)1 (Man)4 (EtN)3 (P)3 (protein)1 (Cer)1 (Ino-P)1; (GlcN)1 (Man)4 (EtN)2 (P)2 (protein)1 (Cer)1 (Ino-P)1; (GlcN)1 (Man)4 (EtN)1 (P)1 (protein)1 (Cer)1 (Ino-P)1; (GlcN)1 (Man)5 (EtN)1 (P)1 (protein)1 (Cer)1 (Ino-P)1; (GlcN)1 (Man)4 (EtN)2 (P)2 (protein)1 (Ino-P)1; (GlcN)1 (Man)4 (EtN)1 (P)1 (protein)1 (Ino-P)1

Modules complete in this genome
* GPI-anchor remodeling (M00983)

Related pathways
* N-Glycan biosynthesis; Glycerophospholipid metabolism
